Fatty acid biosynthesis in Drosophila persimilis

Class: Lipid metabolism. Proteins placed by automatic annotation (unreviewed entries).

Member: 3-hydroxyacyl-[acyl-carrier-protein] dehydratase (EC 4.2.1.59); 3-oxoacyl-[acyl-carrier-protein] reductase (EC 1.1.1.100); beta-ketoacyl-[acyl-carrier-protein] synthase I (EC 2.3.1.41); [acyl-carrier-protein] S-malonyltransferase (EC 2.3.1.39); enoyl-[acyl-carrier-protein] reductase (NADPH, Re-specific) (EC 1.3.1.39); enoyl-[acyl-carrier-protein] reductase (EC 1.3.1.104); oleoyl-[acyl-carrier-protein] hydrolase (EC 3.1.2.14); [acyl-carrier-protein] S-acetyltransferase (EC 2.3.1.38). Genes: Dper\GL18554 (Dper_GL18554, B4G6R3)
  a (3R)-hydroxyacyl-[ACP] = a (2E)-enoyl-[ACP] + H2O [RHEA:13097]
  (3R)-hydroxydecanoyl-[ACP] = (2E)-decenoyl-[ACP] + H2O [RHEA:41860]
  a (3R)-hydroxyacyl-[ACP] + NADP(+) = a 3-oxoacyl-[ACP] + NADPH + H(+) [RHEA:17397]
  a fatty acyl-[ACP] + malonyl-[ACP] + H(+) = a 3-oxoacyl-[ACP] + holo-[ACP] + CO2 [RHEA:22836]
  holo-[ACP] + malonyl-CoA = malonyl-[ACP] + CoA [RHEA:41792]
  decanoyl-[ACP] + malonyl-[ACP] + H(+) = 3-oxododecanoyl-[ACP] + holo-[ACP] + CO2 [RHEA:41868]
  hexanoyl-[ACP] + malonyl-[ACP] + H(+) = 3-oxooctanoyl-[ACP] + holo-[ACP] + CO2 [RHEA:41836]
  octanoyl-[ACP] + malonyl-[ACP] + H(+) = 3-oxodecanoyl-[ACP] + holo-[ACP] + CO2 [RHEA:41852]
  tetradecanoyl-[ACP] + malonyl-[ACP] + H(+) = 3-oxohexadecanoyl-[ACP] + holo-[ACP] + CO2 [RHEA:41900]
  dodecanoyl-[ACP] + malonyl-[ACP] + H(+) = 3-oxotetradecanoyl-[ACP] + holo-[ACP] + CO2 [RHEA:41884]
  butanoyl-[ACP] + malonyl-[ACP] + H(+) = 3-oxohexanoyl-[ACP] + holo-[ACP] + CO2 [RHEA:41820]
  a 2,3-saturated acyl-[ACP] + NADP(+) = a (2E)-enoyl-[ACP] + NADPH + H(+) [RHEA:22564]
  (3R)-hydroxyhexadecanoyl-[ACP] = (2E)-hexadecenoyl-[ACP] + H2O [RHEA:41908]
  (3R)-hydroxytetradecanoyl-[ACP] = (2E)-tetradecenoyl-[ACP] + H2O [RHEA:41892]
  3-oxohexanoyl-[ACP] + NADPH + H(+) = (3R)-hydroxyhexanoyl-[ACP] + NADP(+) [RHEA:41824]
  hexadecanoyl-[ACP] + malonyl-[ACP] + H(+) = 3-oxooctadecanoyl-[ACP] + holo-[ACP] + CO2 [RHEA:41916]
  3-oxooctanoyl-[ACP] + NADPH + H(+) = (3R)-hydroxyoctanoyl-[ACP] + NADP(+) [RHEA:41840]
  (3R)-hydroxyoctanoyl-[ACP] = (2E)-octenoyl-[ACP] + H2O [RHEA:41844]
  (3R)-hydroxybutanoyl-[ACP] = (2E)-butenoyl-[ACP] + H2O [RHEA:41808]
  (3R)-hydroxydodecanoyl-[ACP] = (2E)-dodecenoyl-[ACP] + H2O [RHEA:41876]
  (3R)-hydroxyhexanoyl-[ACP] = (2E)-hexenoyl-[ACP] + H2O [RHEA:41828]
  3-oxodecanoyl-[ACP] + NADPH + H(+) = (3R)-hydroxydecanoyl-[ACP] + NADP(+) [RHEA:41856]
  3-oxobutanoyl-[ACP] + NADPH + H(+) = (3R)-hydroxybutanoyl-[ACP] + NADP(+) [RHEA:41804]
  3-oxohexadecanoyl-[ACP] + NADPH + H(+) = (3R)-hydroxyhexadecanoyl-[ACP] + NADP(+) [RHEA:41904]
  (2E)-butenoyl-[ACP] + NADPH + H(+) = butanoyl-[ACP] + NADP(+) [RHEA:41812]
  3-oxooctadecanoyl-[ACP] + NADPH + H(+) = (3R)-hydroxyoctadecanoyl-[ACP] + NADP(+) [RHEA:41920]
  tetradecanoyl-[ACP] + H2O = tetradecanoate + holo-[ACP] + H(+) [RHEA:30123]
  (2E)-octenoyl-[ACP] + NADPH + H(+) = octanoyl-[ACP] + NADP(+) [RHEA:41848]
  (3R)-hydroxyoctadecanoyl-[ACP] = (2E)-octadecenoyl-[ACP] + H2O [RHEA:41924]
  (2E)-hexenoyl-[ACP] + NADPH + H(+) = hexanoyl-[ACP] + NADP(+) [RHEA:41832]
  (2E)-hexadecenoyl-[ACP] + NADPH + H(+) = hexadecanoyl-[ACP] + NADP(+) [RHEA:41912]
  (2E)-tetradecenoyl-[ACP] + NADPH + H(+) = tetradecanoyl-[ACP] + NADP(+) [RHEA:41896]
  hexadecanoyl-[ACP] + H2O = hexadecanoate + holo-[ACP] + H(+) [RHEA:41932]
  acetyl-[ACP] + malonyl-[ACP] + H(+) = 3-oxobutanoyl-[ACP] + holo-[ACP] + CO2 [RHEA:41800]
  3-oxotetradecanoyl-[ACP] + NADPH + H(+) = (3R)-hydroxytetradecanoyl-[ACP] + NADP(+) [RHEA:41888]
  3-oxododecanoyl-[ACP] + NADPH + H(+) = (3R)-hydroxydodecanoyl-[ACP] + NADP(+) [RHEA:41872]
  (2E)-decenoyl-[ACP] + NADPH + H(+) = decanoyl-[ACP] + NADP(+) [RHEA:41864]
  (2E)-dodecenoyl-[ACP] + NADPH + H(+) = dodecanoyl-[ACP] + NADP(+) [RHEA:41880]
  (2E)-octadecenoyl-[ACP] + NADPH + H(+) = octadecanoyl-[ACP] + NADP(+) [RHEA:41928]
  holo-[ACP] + acetyl-CoA = acetyl-[ACP] + CoA [RHEA:41788]
Member: very-long-chain (3R)-3-hydroxyacyl-CoA dehydratase (EC 4.2.1.134). Genes: Dper\GL25700 (Dper_GL25700, B4GKD3), Dper\GL14177 (Dper_GL14177, B4GQH9)
  a very-long-chain (3R)-3-hydroxyacyl-CoA = a very-long-chain (2E)-enoyl-CoA + H2O [RHEA:45812]
Other members. Genes: Dper\GL18552 (Dper_GL18552, B4G6R5), Dper\GL12292 (Dper_GL12292, B4GM93), Dper\GL16194 (Dper_GL16194, B4H5N9)
